Organism: Cupriavidus alkaliphilus. Proteins placed by automatic annotation (unreviewed entries).

Member: mannonate dehydratase (EC 4.2.1.8). Genes: uxuA (FHX61_002589, A0A7W4YSA3)
  D-mannonate = 2-dehydro-3-deoxy-D-gluconate + H2O [RHEA:20097]

Pathway: pentose and glucuronate interconversion (carbohydrate metabolism) in Cupriavidus alkaliphilus.
